Biotin biosynthesis in Actinocrinis puniceicyclus

Class: Cofactor biosynthesis. Proteins placed by automatic annotation (unreviewed entries).

Sub-pathway: 7,8-diaminononanoate from 8-amino-7-oxononanoate (SAM route)
Step 1 of 1: adenosylmethionine--8-amino-7-oxononanoate transaminase (EC 2.6.1.62). Genes: bioA (KGA66_11280, A0A8J7WLT9)
  (8S)-8-amino-7-oxononanoate + S-adenosyl-L-methionine = S-adenosyl-4-methylsulfanyl-2-oxobutanoate + (7R,8S)-7,8-diammoniononanoate [RHEA:16861]

Sub-pathway: biotin from 7,8-diaminononanoate
Step 1 of 2: dethiobiotin synthase (EC 6.3.3.3). Genes: bioD (KGA66_27955, A0A8J7WVZ3)
  (7R,8S)-7,8-diammoniononanoate + CO2 + ATP = (4R,5S)-dethiobiotin + ADP + phosphate + 3 H(+) [RHEA:15805]
Step 2 of 2: biotin synthase (EC 2.8.1.6). Genes: bioB (KGA66_27970, A0A8J7WSQ0)
  (4R,5S)-dethiobiotin + (sulfur carrier)-SH + 2 reduced [2Fe-2S]-[ferredoxin] + 2 S-adenosyl-L-methionine = (sulfur carrier)-H + biotin + 2 5'-deoxyadenosine + 2 L-methionine + 2 oxidized [2Fe-2S]-[ferredoxin] [RHEA:22060]
